Organism: Vreelandella sedimenti. Proteins placed by automatic annotation (unreviewed entries).

Sub-pathway: lipid IV(A) from (3R)-3-hydroxytetradecanoyl-[acyl-carrier-protein] and UDP-N-acetyl-alpha-D-glucosamine
Step 1 of 6: acyl-[acyl-carrier-protein]--UDP-N-acetylglucosamine O-acyltransferase (EC 2.3.1.129). Genes: lpxA (HZU72_09435, A0A7Z0N6N6)
  a (3R)-hydroxyacyl-[ACP] + UDP-N-acetyl-alpha-D-glucosamine = a UDP-3-O-[(3R)-3-hydroxyacyl]-N-acetyl-alpha-D-glucosamine + holo-[ACP] [RHEA:67812]
Step 2 of 6: UDP-3-O-acyl-N-acetylglucosamine deacetylase (EC 3.5.1.108). Genes: lpxC (HZU72_04710, A0A7Z0N513)
  a UDP-3-O-[(3R)-3-hydroxyacyl]-N-acetyl-alpha-D-glucosamine + H2O = a UDP-3-O-[(3R)-3-hydroxyacyl]-alpha-D-glucosamine + acetate [RHEA:67816]
Step 4 of 6: UDP-2,3-diacylglucosamine diphosphatase (EC 3.6.1.54). Genes: lpxH (HZU72_21280, A0A7Z0NB02)
  UDP-2-N,3-O-bis[(3R)-3-hydroxytetradecanoyl]-alpha-D-glucosamine + H2O = 2-N,3-O-bis[(3R)-3-hydroxytetradecanoyl]-alpha-D-glucosaminyl 1-phosphate + UMP + 2 H(+) [RHEA:25213]
Step 6 of 6: tetraacyldisaccharide 4'-kinase (EC 2.7.1.130). Genes: lpxK (HZU72_04775, A0A7Z0N5B8)
  a lipid A disaccharide + ATP = a lipid IVA + ADP + H(+) [RHEA:67840]

Pathway: lipid IV(A) biosynthesis (glycolipid biosynthesis) in Vreelandella sedimenti.
